Organism: Loa loa. Proteins placed by automatic annotation (unreviewed entries).

Member: UDP-glucose 4-epimerase (EC 5.1.3.2); UDP-N-acetylglucosamine 4-epimerase (EC 5.1.3.7). Genes: LOAG_00131 (A0A1I7VDY8)
  UDP-alpha-D-glucose = UDP-alpha-D-galactose [RHEA:22168]
  UDP-N-acetyl-alpha-D-glucosamine = UDP-N-acetyl-alpha-D-galactosamine [RHEA:20517]
Member: aldose 1-epimerase (EC 5.1.3.3). Genes: A0A1I7VT13
  alpha-D-galactose = beta-D-galactose [RHEA:28675]

Pathway: galactose metabolism (carbohydrate metabolism) in Loa loa.
